Vancomycin resistance - Vibrio ruber
KEGG pathway vru01502
Organism: Vibrio ruber (Prokaryotes > Bacteria > other Gammaproteobacteria > Vibrio)
The steps and any description are KEGG's general ones. This genome's genes are matched to them by orthology.
Class: Human Diseases > Drug resistance: antimicrobial

[Genes]
* RND59_20070: D-alanine--D-alanine ligase [K01921; EC 6.3.2.4]
* alr (RND59_11955): alanine racemase [K01775; EC 5.1.1.1]
* murF (RND59_09635): UDP-N-acetylmuramoyl-tripeptide--D-alanyl-D-alanine ligase [K01929; EC 6.3.2.10]
* mraY (RND59_09640): phospho-N-acetylmuramoyl-pentapeptide-transferase [K01000; EC 2.7.8.13]
* murG (RND59_09655): undecaprenyldiphospho-muramoylpentapeptide beta-N-acetylglucosaminyltransferase [K02563; EC 2.4.1.227]
